Triacylglycerol biosynthesis in Modestobacter italicus

Class: Glycerolipid metabolism. Proteins placed by automatic annotation (unreviewed entries).

Member: diacylglycerol O-acyltransferase (EC 2.3.1.20). Genes: MODMU_4673 (I4F341)
  an acyl-CoA + a 1,2-diacyl-sn-glycerol = a triacyl-sn-glycerol + CoA [RHEA:10868]
